Organism: Acidianus brierleyi. Proteins placed by automatic annotation (unreviewed entries).

Member: methylisocitrate lyase (EC 4.1.3.30). Genes: prpB (DFR85_15830, A0A2U9IIJ7)
  (2S,3R)-3-hydroxybutane-1,2,3-tricarboxylate = pyruvate + succinate [RHEA:16809]

Pathway: propanoate degradation (organic acid metabolism) in Acidianus brierleyi.
